L-valine degradation I

Organism: Olea europaea var. sylvestris
Source: Oeuropaea_sylvestrisCyc enzyme list, placed on PMN pathways by enzyme name (computationally predicted pathway/genome database)

Identifier: VALDEG-PWY
Pathway class: L-valine Degradation
Linked pathways: 3-methyl-2-oxobutanoate -> phosphopantothenate biosynthesis I
Evidence in the reference record: computational

Summary (from the reference record of this pathway):
In plants the branched-chain amino acids, leucine, isoleucine and valine, can be broken down. The end products of the catabolic pathways, acetyl-CoA, propionyl-CoA and acetoacetate, enter the TCA cycle to generate energy. The branched-chain amino acids promote their own degradations, but only during seed germination, senescence, or under sugar starvation. It suggests the degradation pathways provide alternative carbon sources for the plant during severe conditions. In addition, the branched-chain amino acids and their derived alpha-keto acids are cytotoxic. Thus the degradation pathways may be an important detoxification mechanism to prevent their build-up. Degradation of the three branched-chain amino acids shares the same enzymes for the initial steps. All the Arabidopsis enzymes for leucine degradation have been detected in mitochondria[PMID 14764908], suggesting a mitochondrial location of the pathway. A few later step enzymes for isoleucine and valine degradation were not detected in this organelle. Rather, they were found in peroxisomes. It is possible that the degradation of isoleucine and valine spans mitochondria and peroxisomes in Arabidopsis[PMID 14764908]. In some other plants including mung bean and sunflower, isolated peroxisomes can convert labeled branched-chain amino acids to propionyl- and acetyl-CoAs. It indicates peroxisomes could be the sole location of branched-chain amino acid degradation pathways in certain species[PMID 16666252, 16667190].

Reaction steps:
1. L-valine + 2-oxoglutarate <=> L-glutamate + 3-methyl-2-oxobutanoate (EC 2.6.1.42; BRANCHED-CHAINAMINOTRANSFERVAL-RXN)
   no enzyme is linked to this step in the database
2. 3-methyl-2-oxobutanoate + coenzyme A + NAD+ => isobutanoyl-CoA + CO2 + NADH (EC 1.2.1.25; 1.2.1.25-RXN)
   no enzyme is linked to this step in the database
3. isobutanoyl-CoA + an oxidized electron-transfer flavoprotein + H+ => methylacrylyl-CoA + a reduced electron-transfer flavoprotein (EC 1.3.8.5; MEPROPCOA-FAD-RXN)
   no enzyme is linked to this step in the database
4. methylacrylyl-CoA + H2O => (S)-3-hydroxy-isobutanoyl-CoA (EC 4.2.1.17; METHYLACYLYLCOA-HYDROXY-RXN)
   no enzyme is linked to this step in the database
5. (S)-3-hydroxy-isobutanoyl-CoA + H2O => (S)-3-hydroxy-isobutanoate + H+ + coenzyme A (EC 3.1.2.4; 3-HYDROXYISOBUTYRYL-COA-HYDROLASE-RXN)
   enzyme: 3-hydroxyisobutyryl-CoA hydrolase, encoded by Oeu055871.1, Oeu058085.3, Oeu063214.1, Oeu026482.1
6. (S)-3-hydroxy-isobutanoate + NAD+ => H+ + NADH + (S)-methylmalonate-semialdehyde (EC 1.1.1.31; 3-HYDROXYISOBUTYRATE-DEHYDROGENASE-RXN)
   no enzyme is linked to this step in the database
7. (S)-methylmalonate-semialdehyde + coenzyme A + NAD+ + H2O => propanoyl-CoA + hydrogen carbonate + NADH + H+ (EC 1.2.1.27; RXN-11213)
   enzyme: methylmalonate-semialdehyde dehydrogenase, encoded by Oeu063552.2, Oeu047987.1, Oeu063551.1, Oeu014201.2, Oeu032330.2
8. L-glutamate + (S)-methylmalonate-semialdehyde <=> 2-oxoglutarate + (S)-3-amino-2-methylpropanoate (EC 2.6.1.22; 2.6.1.22-RXN)
   no enzyme is linked to this step in the database
   follows step 6

Genes (9): Oeu055871.1, Oeu058085.3, Oeu063214.1, Oeu026482.1, Oeu063552.2, Oeu047987.1, Oeu063551.1, Oeu014201.2, Oeu032330.2
